Acetyl-CoA biosynthesis in Paenibacillus etheri

Class: Metabolic intermediate biosynthesis. Proteins placed by automatic annotation (unreviewed entries).

Sub-pathway: acetyl-CoA from acetate
Step 1 of 2: acetate kinase (EC 2.7.2.1). Genes: ackA (UQ64_10280, A0A0W1B0V4)
  acetate + ATP = acetyl phosphate + ADP [RHEA:11352]
